Organism: Deinococcus humi. Proteins placed by automatic annotation (unreviewed entries).

Sub-pathway: malonyl-CoA from acetyl-CoA
Step 1 of 1: biotin carboxylase (EC 6.3.4.14). Genes: HNQ08_000583 (A0A7W8JQT0)
  N(6)-biotinyl-L-lysyl-[protein] + hydrogencarbonate + ATP = N(6)-carboxybiotinyl-L-lysyl-[protein] + ADP + phosphate + H(+) [RHEA:13501]
Step 1 of 1: acetyl-CoA carboxytransferase (EC 2.1.3.15). Genes: accD (HNQ08_000929, A0A7W8NC59), accA (HNQ08_000930, A0A7W8NDQ0)
  N(6)-carboxybiotinyl-L-lysyl-[protein] + acetyl-CoA = N(6)-biotinyl-L-lysyl-[protein] + malonyl-CoA [RHEA:54728]

Pathway: malonyl-CoA biosynthesis (lipid metabolism) in Deinococcus humi.
